# Ribosome - Rhizobium rosettiformans
KEGG pathway rros03010
Organism: Rhizobium rosettiformans (Prokaryotes > Bacteria > Alphaproteobacteria > Rhizobium)
Projected from a reference pathway through KEGG orthologs, so not all of it need apply to this organism.
Only part of this genome's gene assignments is listed here.
Class: Genetic Information Processing > Translation

## Genes
  D4A92_15640: 50S ribosomal protein L1 [K02863]
  rplK (D4A92_15635): large subunit ribosomal protein L11 [K02867]
  D4A92_14970: 50S ribosomal protein L13 [K02871]
  D4A92_15730: 50S ribosomal protein L16 [K02878]
  rplU (D4A92_05345): large subunit ribosomal protein L21 [K02888]
  D4A92_20305: 50S ribosomal protein L25/general stress protein Ctc [K02897]
  rpmG (D4A92_15275): large subunit ribosomal protein L33 [K02913]
  D4A92_00895: 50S ribosomal protein L36 [K02919]
  D4A92_15755: 50S ribosomal protein L5 [K02931]
  D4A92_05690: 30S ribosomal protein S16 [K02959]
  rpsR (D4A92_14410): small subunit ribosomal protein S18 [K02963]
  D4A92_15715: 30S ribosomal protein S19 [K02965]
  rpsB (D4A92_16855): small subunit ribosomal protein S2 [K02967]
  rpsU (D4A92_01255): small subunit ribosomal protein S21 [K02970]
  rpsU (D4A92_13055): small subunit ribosomal protein S21 [K02970]
  D4A92_18335: 30S ribosomal protein S4 [K02986]
